Organism: Mycolicibacterium elephantis DSM 44368. Proteins placed by automatic annotation (unreviewed entries).

Member: 3-carboxyethylcatechol 2,3-dioxygenase (EC 1.13.11.16). Genes: mhpB (MELE44368_19530, A0A439DTP4)
  3-(2,3-dihydroxyphenyl)propanoate + O2 = (2Z,4E)-2-hydroxy-6-oxonona-2,4-dienedioate + H(+) [RHEA:23840]
  (2E)-3-(2,3-dihydroxyphenyl)prop-2-enoate + O2 = (2Z,4E,7E)-2-hydroxy-6-oxonona-2,4,7-trienedioate + H(+) [RHEA:25054]
Member: 3-(3-hydroxy-phenyl)propanoic acid hydroxylase (EC 1.14.13.127). Genes: mhpA (MELE44368_19535, A0A439DTM1)
  3-(3-hydroxyphenyl)propanoate + NADH + O2 + H(+) = 3-(2,3-dihydroxyphenyl)propanoate + NAD(+) + H2O [RHEA:24785]
  (2E)-3-(3-hydroxyphenyl)prop-2-enoate + NADH + O2 + H(+) = (2E)-3-(2,3-dihydroxyphenyl)prop-2-enoate + NAD(+) + H2O [RHEA:27846]

Pathway: 3-phenylpropanoate degradation (aromatic compound metabolism) in Mycolicibacterium elephantis DSM 44368.
